A KEGG organism pathway
Organism: Paraconexibacter sp. AEG42_29 (Prokaryotes > Bacteria > Actinomycetota > Paraconexibacter)
Derived from the reference map by orthology, which does not show that the pathway is active here.
Only part of this genome's gene assignments is listed here.

Reaction sequence 1 (genes listed for only part of it)
(1) Uroporphyrinogen III => Precorrin 2. 2 S-Adenosyl-L-methionine + Uroporphyrinogen III <=> 2 S-Adenosyl-L-homocysteine + Precorrin 2 (R03194, EC 2.1.1.107). Catalysed by uroporphyrinogen III methyltransferase / synthase: cysG_2 (DSM112329_05280).
(2) Precorrin 2 => Precorrin 3A. S-Adenosyl-L-methionine + Precorrin 2 <=> S-Adenosyl-L-homocysteine + Precorrin 3A + H+ (R03948, EC 2.1.1.130). Catalysed by precorrin-2 C20-methyltransferase / precorrin-3B C17-methyltransferase: cobIJ (DSM112329_00641).
(3) Precorrin 3A => Precorrin 3B. Reaction R05217.
(4) Precorrin 3B => Precorrin 4. S-Adenosyl-L-methionine + Precorrin 3B <=> S-Adenosyl-L-homocysteine + Precorrin 4 (R05180, EC 2.1.1.131). Catalysed by precorrin-2 C20-methyltransferase / precorrin-3B C17-methyltransferase: cobIJ.
(5) Precorrin 4 => Precorrin 5. S-Adenosyl-L-methionine + Precorrin 4 <=> S-Adenosyl-L-homocysteine + Precorrin 5 (R05181, EC 2.1.1.133). Catalysed by precorrin-4/cobalt-precorrin-4 C11-methyltransferase: cobM (DSM112329_00632).
(6) Precorrin 5 => Precorrin 6X. Reaction R05219.
(7) Precorrin 6X => Precorrin 6Y. Precorrin 6Y + NADP+ <=> Precorrin 6X + NADPH + H+ (R05150, EC 1.3.1.54). Catalysed by precorrin-6A/cobalt-precorrin-6A reductase: cobK (DSM112329_00634).
(8) Precorrin 6Y => Precorrin 8X. 2 S-Adenosyl-L-methionine + Precorrin 6Y <=> 2 S-Adenosyl-L-homocysteine + Precorrin 8X + CO2 (R05149, EC 2.1.1.132). Catalysed by precorrin-6B C5,15-methyltransferase / cobalt-precorrin-6B C5,C15-methyltransferase: cobL (DSM112329_00631).
(9) Precorrin 8X <=> Hydrogenobyrinate (R05177, EC 5.4.99.61). Catalysed by precorrin-8X/cobalt-precorrin-8 methylmutase: cobH (DSM112329_00642).
(10) Hydrogenobyrinate => Hydrogenobyrinate a,c diamide. Hydrogenobyrinate + 2 L-Glutamine + 2 ATP + 2 H2O <=> Hydrogenobyrinate a,c diamide + 2 Orthophosphate + 2 L-Glutamate + 2 ADP (R05224, EC 6.3.5.9). Catalysed by cobyrinic acid a,c-diamide synthase: cobB_1 (DSM112329_00629).
(11) Hydrogenobyrinate a,c diamide => Cob(II)yrinate a,c diamide. Hydrogenobyrinate a,c diamide + Cobalt ion + ATP + H2O <=> Cob(II)yrinate a,c diamide + Orthophosphate + ADP + H+ (R05227, EC 6.6.1.2). Catalysed by cobaltochelatase CobN: cobN (DSM112329_00625).

Reaction sequence 2 (genes listed for only part of it)
(1) L-Glutamate => L-Glutamyl-tRNA(Glu). tRNA(Glu) + L-Glutamate + ATP <=> L-Glutamyl-tRNA(Glu) + Diphosphate + AMP (R05578, EC 6.1.1.17). Catalysed by glutamyl-tRNA synthetase: gltX1_1 (DSM112329_02326), gltX1_2 (DSM112329_03095).
(2) L-Glutamyl-tRNA(Glu) => (S)-4-Amino-5-oxopentanoate. L-Glutamyl-tRNA(Glu) + NADPH + H+ <=> (S)-4-Amino-5-oxopentanoate + tRNA(Glu) + NADP+ (R04109, EC 1.2.1.70). Catalysed by glutamyl-tRNA reductase: hemA (DSM112329_05278).
(3) (S)-4-Amino-5-oxopentanoate => 5-Aminolevulinate. 5-Aminolevulinate <=> (S)-4-Amino-5-oxopentanoate (R02272, EC 5.4.3.8). Catalysed by glutamate-1-semialdehyde 2,1-aminomutase: hemL_1 (DSM112329_03816), hemL_2 (DSM112329_05441).
(4) 5-Aminolevulinate => Porphobilinogen. 2 5-Aminolevulinate <=> Porphobilinogen + 2 H2O (R00036, EC 4.2.1.24). Catalysed by porphobilinogen synthase: hemB (DSM112329_05443).
(5) Porphobilinogen => Hydroxymethylbilane. 4 Porphobilinogen + H2O <=> Hydroxymethylbilane + 4 Ammonia (R00084, EC 2.5.1.61). Catalysed by hydroxymethylbilane synthase: hemC (DSM112329_05279).
(6) Hydroxymethylbilane => Uroporphyrinogen III. Hydroxymethylbilane <=> Uroporphyrinogen III + H2O (R03165, EC 4.2.1.75). Catalysed by uroporphyrinogen III methyltransferase / synthase: cysG_2.
(7) Uroporphyrinogen III => Coproporphyrinogen III. Reaction R03197.
(8) Coproporphyrinogen III => Protoporphyrinogen IX. Reaction R03220 or R06895.
(9) Protoporphyrinogen IX => Protoporphyrin. Protoporphyrinogen IX + 3 Oxygen <=> Protoporphyrin + 3 Hydrogen peroxide (R03222, EC 1.3.3.4). Catalysed by protoporphyrinogen/coproporphyrinogen III oxidase: DSM112329_04231.
(10) Protoporphyrin => Heme. Reaction R00310.

Further reactions
* Precorrin 2 => Sirohydrochlorin. Precorrin 2 + NAD+ <=> Sirohydrochlorin + NADH + H+ (R03947, EC 1.3.1.76). Catalysed by precorrin-2 dehydrogenase: cysG_1 (DSM112329_05269).
* Cobalt-sirohydrochlorin => Cobalt-factor III. Cobalt-sirohydrochlorin + S-Adenosyl-L-methionine <=> Cobalt-factor III + S-Adenosyl-L-homocysteine (R05808, EC 2.1.1.151). Catalysed by precorrin-2 C20-methyltransferase / precorrin-3B C17-methyltransferase: cobIJ.
* Cobalt-precorrin 4 => Cobalt-precorrin 5A. Cobalt-precorrin 4 + S-Adenosyl-L-methionine <=> Cobalt-precorrin 5A + S-Adenosyl-L-homocysteine (R05810, EC 2.1.1.271). Catalysed by precorrin-4/cobalt-precorrin-4 C11-methyltransferase: cobM.
* Cobalt-precorrin 6 => Cobalt-dihydro-precorrin 6. Cobalt-precorrin 6 + NADH + H+ <=> Cobalt-dihydro-precorrin 6 + NAD+ (R05812, EC 1.3.1.106). Catalysed by precorrin-6A/cobalt-precorrin-6A reductase: cobK.
* Cobalt-dihydro-precorrin 6 => Cobalt-precorrin 7. Cobalt-dihydro-precorrin 6 + S-Adenosyl-L-methionine <=> Cobalt-precorrin 7 + S-Adenosyl-L-homocysteine + CO2 (R07774, EC 2.1.1.196). Catalysed by precorrin-6B C5,15-methyltransferase / cobalt-precorrin-6B C5,C15-methyltransferase: cobL.
* Cobalt-precorrin 7 => Cobalt-precorrin 8. Cobalt-precorrin 7 + S-Adenosyl-L-methionine <=> Cobalt-precorrin 8 + S-Adenosyl-L-homocysteine (R07775, EC 2.1.1.289). Catalysed by precorrin-6B C5,15-methyltransferase / cobalt-precorrin-6B C5,C15-methyltransferase: cobL.
* Cobalt-precorrin 8 <=> Cobyrinate (R05814, EC 5.4.99.60). Catalysed by precorrin-8X/cobalt-precorrin-8 methylmutase: cobH.
* Cobyrinate => Cob(II)yrinate a,c diamide. Cobyrinate + 2 L-Glutamine + 2 ATP + 2 H2O <=> Cob(II)yrinate a,c diamide + 2 L-Glutamate + 2 ADP + 2 Orthophosphate (R05815, EC 6.3.5.11). Catalysed by cobyrinic acid a,c-diamide synthase: cobB_1.
* Cob(II)yrinate a,c diamide => Adenosyl cobyrinate a,c diamide. 2 ATP + 2 Cob(II)yrinate a,c diamide + [Reduced NADPH---hemoprotein reductase] <=> 2 Triphosphate + 2 Adenosyl cobyrinate a,c diamide + [Oxidized NADPH---hemoprotein reductase] (R12184, EC 2.5.1.17). Catalysed by cob(I)alamin adenosyltransferase: cobO (DSM112329_02127).
* Adenosyl cobyrinate a,c diamide => Adenosyl cobyrinate hexaamide. Adenosyl cobyrinate a,c diamide + 4 L-Glutamine + 4 ATP + 4 H2O <=> Adenosyl cobyrinate hexaamide + 4 L-Glutamate + 4 Orthophosphate + 4 ADP (R05225, EC 6.3.5.10). Catalysed by adenosylcobyric acid synthase: cobQ (DSM112329_00624).
* Adenosyl cobyrinate hexaamide => Adenosyl cobinamide. ATP + Adenosyl cobyrinate hexaamide + (R)-1-Aminopropan-2-ol <=> ADP + Orthophosphate + Adenosyl cobinamide (R07302, EC 6.3.1.10). Catalysed by adenosylcobinamide-phosphate synthase: cobD (DSM112329_00623).
* Adenosyl cobyrinate hexaamide => Adenosyl cobinamide phosphate. Adenosyl cobyrinate hexaamide + D-1-Aminopropan-2-ol O-phosphate + ATP <=> Adenosyl cobinamide phosphate + ADP + Orthophosphate (R06529, EC 6.3.1.10). Catalysed by adenosylcobinamide-phosphate synthase: cobD.
* Coproporphyrinogen III => Coproporphyrin III. Coproporphyrinogen III + 3 Oxygen <=> Coproporphyrin III + 3 Hydrogen peroxide (R04178, EC 1.3.3.15). Catalysed by protoporphyrinogen/coproporphyrinogen III oxidase: DSM112329_04231.
* Cob(I)yrinate a,c diamide => Adenosyl cobyrinate a,c diamide. Cob(I)yrinate a,c diamide + ATP <=> Adenosyl cobyrinate a,c diamide + Triphosphate (R05220, EC 2.5.1.17). Catalysed by cob(I)alamin adenosyltransferase: cobO.
* Fe2+ => Fe3+. Oxygen + 4 Fe2+ + 4 H+ <=> 4 Fe3+ + 2 H2O (R00078, EC 1.16.3.1). Catalysed by bacterioferritin B: bfrB (DSM112329_04992).
* Bilirubin beta-diglucuronide => D-Urobilinogen. Bilirubin beta-diglucuronide + 2 H2O + 3 Reduced acceptor <=> D-Urobilinogen + 2 D-Glucuronate + 3 Acceptor (R04979, EC 3.2.1.31). Catalysed by beta-glucuronidase: uidA (DSM112329_05235).
* Heme => Heme O. Heme + H2O + trans,trans-Farnesyl diphosphate <=> Heme O + Diphosphate (R07411, EC 2.5.1.141). Catalysed by heme o synthase: ctaB (DSM112329_03449).
* Heme O => Heme A. Heme O + H2O + 2 Acceptor <=> Heme A + 2 Reduced acceptor (R07412, EC 1.17.99.9). Catalysed by heme a synthase: ctaA (DSM112329_04884).
* Cob(I)alamin => Cobamide coenzyme. ATP + Cob(I)alamin <=> Triphosphate + Cobamide coenzyme (R01492, EC 2.5.1.17). Catalysed by cob(I)alamin adenosyltransferase: cobO.
* Cobinamide => Adenosyl cobinamide. ATP + Cobinamide <=> Triphosphate + Adenosyl cobinamide (R07268, EC 2.5.1.17). Catalysed by cob(I)alamin adenosyltransferase: cobO.

Name of this pathway: Porphyrin metabolism - Paraconexibacter sp. AEG42_29
KEGG pathway parq00860
Class: Metabolism > Metabolism of cofactors and vitamins
